Protoporphyrin-IX biosynthesis in Nautilia profundicola AmH

Class: Porphyrin-containing compound metabolism. Proteins placed by automatic annotation (unreviewed entries).

Sub-pathway: 5-aminolevulinate from L-glutamyl-tRNA(Glu)
Step 1 of 2: glutamyl-tRNA reductase (EC 1.2.1.70). Genes: hemA (NAMH_0562, B9L8M0)
  (S)-4-amino-5-oxopentanoate + tRNA(Glu) + NADP(+) = L-glutamyl-tRNA(Glu) + NADPH + H(+) [RHEA:12344]

Sub-pathway: coproporphyrinogen-III from 5-aminolevulinate
Step 1 of 4: porphobilinogen synthase (EC 4.2.1.24). Genes: hemB (NAMH_0564, B9L8M2)
  2 5-aminolevulinate = porphobilinogen + 2 H2O + H(+) [RHEA:24064]
Step 2 of 4: hydroxymethylbilane synthase (EC 2.5.1.61). Genes: hemC (NAMH_0565, B9L8M3)
  4 porphobilinogen + H2O = hydroxymethylbilane + 4 NH4(+) [RHEA:13185]

Sub-pathway: protoporphyrinogen-IX from coproporphyrinogen-III (AdoMet route)
Step 1 of 1: coproporphyrinogen dehydrogenase (EC 1.3.98.3). Genes: hemN (NAMH_0566, B9L8M4)
  coproporphyrinogen III + 2 S-adenosyl-L-methionine = protoporphyrinogen IX + 2 5'-deoxyadenosine + 2 L-methionine + 2 CO2 [RHEA:15425]
